Organism: Capsicum annuum
Source: CannuumCyc enzyme list, placed on PMN pathways by enzyme name (computationally predicted pathway/genome database)

Reactions in order:
1. umbelliferone + prenyl diphosphate => demethylsuberosin + diphosphate (EC 2.5.1.-)
   no enzyme is linked to this step in the database
   follows step 5
2. demethylsuberosin + dioxygen + NADPH => (+)-marmesin + NADP+ + H2O (EC 1.14.14.66)
   no enzyme is linked to this step in the database
3. (+)-marmesin + NADPH + dioxygen => psoralen + NADP+ + acetone + H2O (EC 1.14.14.141)
   enzyme: psoralen synthase, encoded by CA03g07890, CA03g26100, CA03g26120, CA03g26130, CA03g26140, CA03g26150, CA03g26190
4. psoralen + NADPH + H2O => bergaptol + NADP+
   no enzyme is linked to this step in the database
5. bergaptol + S-adenosyl-L-methionine => bergapten + S-adenosyl-L-homocysteine (EC 2.1.1.69)
   no enzyme is linked to this step in the database

Genes (7): CA03g07890, CA03g26100, CA03g26120, CA03g26130, CA03g26140, CA03g26150, CA03g26190

This is the pathway linear furanocoumarin biosynthesis

Identifier: PWY-5365
Pathway class: Coumarins Biosynthesis
Expected taxonomic range: Magnoliophyta
Evidence in the reference record: computational

Summary (from the reference record of this pathway):
Linear furanocoumarin biosynthesis is stimulated by fungal elicitors [PMID 6682038, 8062387] and stresses, such as wounding or acid fog, and serve to reinforce the cell wall. Biosynthesis of bergapten is the last fully elucidated step in this biosynthetic pathway. Further hydoxylated and methyl ester forms are known to be produced through a series of as yet unidentified reactions.
